S-adenosyl-L-methionine biosynthesis in Floricoccus tropicus

Class: Amino-acid biosynthesis. Proteins placed by automatic annotation (unreviewed entries).

Sub-pathway: S-adenosyl-L-methionine from L-methionine
Step 1 of 1: methionine adenosyltransferase (EC 2.5.1.6). Genes: metK (BG261_02250, A0A1E8GME0)
  L-methionine + ATP + H2O = S-adenosyl-L-methionine + phosphate + diphosphate [RHEA:21080]
